One subsystem of EMBL GEMs Pedobacter arcticus A12, a genome-scale metabolic model of Pedobacter arcticus A12: 104 reactions and 36 genes.
The model file names no subsystems; reactions are grouped by the subsystem or pathway that their identifiers have in BiGG, VMH, KEGG or MetaCyc, so a group may be only a fragment of its pathway.

1. 3-oxoacyl-[acyl-carrier-protein] reductase (n-C4:0), EC 1.1.1.100
   Acetoacetyl-ACP + H+ + Nicotinamide adenine dinucleotide phosphate - reduced ⇌ (3R)-3-Hydroxyacyl-[acyl-carrier protein] + Nicotinamide adenine dinucleotide phosphate  (cytosol)
   Genes: WP_017257744.1 or WP_017259990.1 or WP_017259993.1 or WP_017260306.1

2. 3-hydroxyacyl-[acyl-carrier-protein] dehydratase (n-C4:0), EC 4.2.1.58
   (3R)-3-Hydroxyacyl-[acyl-carrier protein] → But-2-enoyl-[acyl-carrier protein] + H2O  (cytosol)

3. Enoyl-[acyl-carrier-protein] reductase (NADH) (n-C4:0), EC 2.3.1.-
   But-2-enoyl-[acyl-carrier protein] + H+ + Nicotinamide adenine dinucleotide - reduced → Butyryl-ACP (n-C4:0ACP) + Nicotinamide adenine dinucleotide  (cytosol)
   Genes: WP_017257251.1 or WP_017260310.1

4. 3-oxoacyl-[acyl-carrier-protein] synthase (n-C6:0), EC 2.3.1.86
   Butyryl-ACP (n-C4:0ACP) + H+ + Malonyl-[acyl-carrier protein] → 3-Oxohexanoyl-[acyl-carrier protein] + Acyl carrier protein + CO2  (cytosol)
   Genes: WP_017256836.1 or WP_017258002.1 or WP_017260309.1

5. 3-oxoacyl-[acyl-carrier-protein] reductase (n-C6:0), EC 2.3.1.86
   3-Oxohexanoyl-[acyl-carrier protein] + H+ + Nicotinamide adenine dinucleotide phosphate - reduced ⇌ (R)-3-Hydroxyhexanoyl-[acyl-carrier protein] + Nicotinamide adenine dinucleotide phosphate  (cytosol)
   Genes: WP_017257744.1 or WP_017259990.1 or WP_017259993.1 or WP_017260306.1

6. 3-hydroxyacyl-[acyl-carrier-protein] dehydratase (n-C6:0), EC 4.2.1.59
   (R)-3-Hydroxyhexanoyl-[acyl-carrier protein] → H2O + Trans-Hex-2-enoyl-[acyl-carrier protein]  (cytosol)

7. Enoyl-[acyl-carrier-protein] reductase (NADH) (n-C6:0), EC 2.3.1.-
   H+ + Nicotinamide adenine dinucleotide - reduced + Trans-Hex-2-enoyl-[acyl-carrier protein] → Hexanoyl-ACP (n-C6:0ACP) + Nicotinamide adenine dinucleotide  (cytosol)
   Genes: WP_017257251.1 or WP_017260310.1

8. 3-oxoacyl-[acyl-carrier-protein] synthase (n-C8:0), EC 2.3.1.86
   H+ + Hexanoyl-ACP (n-C6:0ACP) + Malonyl-[acyl-carrier protein] → 3-Oxooctanoyl-[acyl-carrier protein] + Acyl carrier protein + CO2  (cytosol)
   Genes: WP_017256836.1 or WP_017258002.1 or WP_017260309.1

9. 3-oxoacyl-[acyl-carrier-protein] reductase (n-C8:0), EC 2.3.1.86
   3-Oxooctanoyl-[acyl-carrier protein] + H+ + Nicotinamide adenine dinucleotide phosphate - reduced ⇌ (R)-3-Hydroxyoctanoyl-[acyl-carrier protein] + Nicotinamide adenine dinucleotide phosphate  (cytosol)
   Genes: WP_017257744.1 or WP_017259990.1 or WP_017259993.1 or WP_017260306.1

10. 3-hydroxyacyl-[acyl-carrier-protein] dehydratase (n-C8:0), EC 4.2.1.59
   (R)-3-Hydroxyoctanoyl-[acyl-carrier protein] → H2O + Trans-Oct-2-enoyl-[acyl-carrier protein]  (cytosol)

11. Enoyl-[acyl-carrier-protein] reductase (NADH) (n-C8:0), EC 2.3.1.-
   H+ + Nicotinamide adenine dinucleotide - reduced + Trans-Oct-2-enoyl-[acyl-carrier protein] → Nicotinamide adenine dinucleotide + Octanoyl-ACP (n-C8:0ACP)  (cytosol)
   Genes: WP_017257251.1 or WP_017260310.1

12. 3-oxoacyl-[acyl-carrier-protein] synthase (n-C10:0), EC 2.3.1.86
   H+ + Malonyl-[acyl-carrier protein] + Octanoyl-ACP (n-C8:0ACP) → 3-Oxodecanoyl-[acyl-carrier protein] + Acyl carrier protein + CO2  (cytosol)
   Genes: WP_017256836.1 or WP_017258002.1 or WP_017260309.1

13. 3-oxoacyl-[acyl-carrier-protein] reductase (n-C10:0), EC 2.3.1.86
   3-Oxodecanoyl-[acyl-carrier protein] + H+ + Nicotinamide adenine dinucleotide phosphate - reduced ⇌ (R)-3-Hydroxydecanoyl-[acyl-carrier protein] + Nicotinamide adenine dinucleotide phosphate  (cytosol)
   Genes: WP_017257744.1 or WP_017259990.1 or WP_017259993.1 or WP_017260306.1

14. 3-hydroxyacyl-[acyl-carrier-protein] dehydratase (n-C10:0), EC 4.2.1.59
   (R)-3-Hydroxydecanoyl-[acyl-carrier protein] → H2O + Trans-Dec-2-enoyl-[acyl-carrier protein]  (cytosol)

15. Enoyl-[acyl-carrier-protein] reductase (NADH) (n-C10:0), EC 2.3.1.-
   H+ + Nicotinamide adenine dinucleotide - reduced + Trans-Dec-2-enoyl-[acyl-carrier protein] → Decanoyl-ACP (n-C10:0ACP) + Nicotinamide adenine dinucleotide  (cytosol)
   Genes: WP_017257251.1 or WP_017260310.1

16. 3-oxoacyl-[acyl-carrier-protein] synthase (n-C12:0), EC 2.3.1.86
   Decanoyl-ACP (n-C10:0ACP) + H+ + Malonyl-[acyl-carrier protein] → 3-Oxododecanoyl-[acyl-carrier protein] + Acyl carrier protein + CO2  (cytosol)
   Genes: WP_017256836.1 or WP_017258002.1 or WP_017260309.1

17. 3-oxoacyl-[acyl-carrier-protein] reductase (n-C12:0), EC 2.3.1.86
   3-Oxododecanoyl-[acyl-carrier protein] + H+ + Nicotinamide adenine dinucleotide phosphate - reduced ⇌ (R)-3-Hydroxydodecanoyl-[acyl-carrier protein] + Nicotinamide adenine dinucleotide phosphate  (cytosol)
   Genes: WP_017257744.1 or WP_017259990.1 or WP_017259993.1 or WP_017260306.1

18. 3-hydroxyacyl-[acyl-carrier-protein] dehydratase (n-C12:0), EC 4.2.1.59
   (R)-3-Hydroxydodecanoyl-[acyl-carrier protein] → H2O + Trans-Dodec-2-enoyl-[acyl-carrier protein]  (cytosol)

19. Enoyl-[acyl-carrier-protein] reductase (NADH) (n-C12:0), EC 2.3.1.-
   H+ + Nicotinamide adenine dinucleotide - reduced + Trans-Dodec-2-enoyl-[acyl-carrier protein] → Dodecanoyl-ACP (n-C12:0ACP) + Nicotinamide adenine dinucleotide  (cytosol)
   Genes: WP_017257251.1 or WP_017260310.1

20. 3-oxoacyl-[acyl-carrier-protein] synthase (n-C14:0), EC 2.3.1.86
   Dodecanoyl-ACP (n-C12:0ACP) + H+ + Malonyl-[acyl-carrier protein] → 3-Oxotetradecanoyl-[acyl-carrier protein] + Acyl carrier protein + CO2  (cytosol)
   Genes: WP_017256836.1 or WP_017258002.1 or WP_017260309.1

21. 3-oxoacyl-[acyl-carrier-protein] reductase (n-C14:0), EC 2.3.1.86
   3-Oxotetradecanoyl-[acyl-carrier protein] + H+ + Nicotinamide adenine dinucleotide phosphate - reduced ⇌ (R)-3-Hydroxytetradecanoyl-[acyl-carrier protein] + Nicotinamide adenine dinucleotide phosphate  (cytosol)
   Genes: WP_017257744.1 or WP_017259990.1 or WP_017259993.1 or WP_017260306.1

22. 3-hydroxyacyl-[acyl-carrier-protein] dehydratase (n-C14:0), EC 4.2.1.59
   (R)-3-Hydroxytetradecanoyl-[acyl-carrier protein] → H2O + Trans-Tetradec-2-enoyl-[acyl-carrier protein]  (cytosol)

23. Enoyl-[acyl-carrier-protein] reductase (NADH) (n-C14:0), EC 2.3.1.-
   H+ + Nicotinamide adenine dinucleotide - reduced + Trans-Tetradec-2-enoyl-[acyl-carrier protein] → Myristoyl-ACP (n-C14:0ACP) + Nicotinamide adenine dinucleotide  (cytosol)
   Genes: WP_017257251.1 or WP_017260310.1

24. 3-oxoacyl-[acyl-carrier-protein] synthase (n-C16:0), EC 2.3.1.86
   H+ + Malonyl-[acyl-carrier protein] + Myristoyl-ACP (n-C14:0ACP) → 3-Oxohexadecanoyl-[acyl-carrier protein] + Acyl carrier protein + CO2  (cytosol)
   Genes: WP_017256836.1 or WP_017258002.1 or WP_017260309.1

25. 3-oxoacyl-[acyl-carrier-protein] reductase (n-C16:0), EC 2.3.1.86
   3-Oxohexadecanoyl-[acyl-carrier protein] + H+ + Nicotinamide adenine dinucleotide phosphate - reduced ⇌ R-3-hydroxypalmitoyl-[acyl-carrier protein] + Nicotinamide adenine dinucleotide phosphate  (cytosol)
   Genes: WP_017257744.1 or WP_017259990.1 or WP_017259993.1 or WP_017260306.1

26. 3-hydroxyacyl-[acyl-carrier-protein] dehydratase (n-C16:0), EC 4.2.1.59
   R-3-hydroxypalmitoyl-[acyl-carrier protein] → H2O + Trans-Hexadec-2-enoyl-[acyl-carrier protein]  (cytosol)

27. Enoyl-[acyl-carrier-protein] reductase (NADH) (n-C16:0), EC 1.3.1.9
   H+ + Nicotinamide adenine dinucleotide - reduced + Trans-Hexadec-2-enoyl-[acyl-carrier protein] → Nicotinamide adenine dinucleotide + Palmitoyl-ACP (n-C16:0ACP)  (cytosol)
   Genes: WP_017257251.1 or WP_017260310.1

28. 3-oxoacyl-[acyl-carrier-protein] synthase (n-C18:0), EC 2.3.1.41
   H+ + Malonyl-[acyl-carrier protein] + Palmitoyl-ACP (n-C16:0ACP) → 3-Oxooctadecanoyl-[acyl-carrier protein] + Acyl carrier protein + CO2  (cytosol)
   Genes: WP_017256836.1 or WP_017258002.1 or WP_017260309.1

29. 3-oxoacyl-[acyl-carrier-protein] reductase (n-C18:0), EC 1.1.1.100
   3-Oxooctadecanoyl-[acyl-carrier protein] + H+ + Nicotinamide adenine dinucleotide phosphate - reduced ⇌ (R)-3-Hydroxyoctadecanoyl-[acyl-carrier protein] + Nicotinamide adenine dinucleotide phosphate  (cytosol)
   Genes: WP_017257744.1 or WP_017259990.1 or WP_017259993.1 or WP_017260306.1

30. 3-hydroxyacyl-[acyl-carrier-protein] dehydratase (n-C18:0), EC 4.2.1.61
   (R)-3-Hydroxyoctadecanoyl-[acyl-carrier protein] → H2O + Trans-octadec-2-enoyl-[acyl-carrier protein]  (cytosol)

31. Enoyl-[acyl-carrier-protein] reductase (NADH) (n-C18:0), EC 1.3.1.9
   H+ + Nicotinamide adenine dinucleotide - reduced + Trans-octadec-2-enoyl-[acyl-carrier protein] → Nicotinamide adenine dinucleotide + Octadecanoyl-ACP (n-C18:0ACP)  (cytosol)
   Genes: WP_017257251.1 or WP_017260310.1

32. Enoyl-[acyl-carrier-protein] reductase (NADPH) (n-C18:0), EC 1.3.1.10
   H+ + Nicotinamide adenine dinucleotide phosphate - reduced + Trans-octadec-2-enoyl-[acyl-carrier protein] → Nicotinamide adenine dinucleotide phosphate + Octadecanoyl-ACP (n-C18:0ACP)  (cytosol)
   Genes: WP_017260310.1

33. Acyl-[acyl-carrier-protein] synthetase  (n-C16:1)
   Acyl carrier protein + ATP + Hexadecenoate (n-C16:1) → AMP + Cis-hexadec-9-enoyl-[acyl-carrier protein] (n-C16:1) + Diphosphate  (cytosol)

34. 3-oxoacyl-[acyl-carrier-protein] synthase (n-C18:1), EC 2.3.1.179
   H+ + Cis-hexadec-9-enoyl-[acyl-carrier protein] (n-C16:1) + Malonyl-[acyl-carrier protein] → 3-oxo-cis-vacc-11-enoyl-[acyl-carrier protein] + Acyl carrier protein + CO2  (cytosol)
   Genes: WP_017256836.1 or WP_017258002.1 or WP_017260309.1

35. 3-oxoacyl-[acyl-carrier-protein] reductase (n-C18:1), EC 1.1.1.100
   3-oxo-cis-vacc-11-enoyl-[acyl-carrier protein] + H+ + Nicotinamide adenine dinucleotide phosphate - reduced → (R)-3-hydroxy-cis-vacc-11-enoyl-[acyl-carrier protein] + Nicotinamide adenine dinucleotide phosphate  (cytosol)
   Genes: WP_017257744.1 or WP_017259990.1 or WP_017259993.1 or WP_017260306.1

36. 3-hydroxyacyl-[acyl-carrier-protein] dehydratase (n-C18:1), EC 4.2.1.61
   (R)-3-hydroxy-cis-vacc-11-enoyl-[acyl-carrier protein] → H2O + Trans-3-cis-11-vacceoyl-[acyl-carrier protein]  (cytosol)

37. Enoyl-[acyl-carrier-protein] reductase (NADH) (n-C18:1), EC 1.3.1.9
   H+ + Nicotinamide adenine dinucleotide - reduced + Trans-3-cis-11-vacceoyl-[acyl-carrier protein] → Nicotinamide adenine dinucleotide + Cis-octadec-11-enoyl-[acyl-carrier protein] (n-C18:1)  (cytosol)
   Genes: WP_017257251.1 or WP_017260310.1

38. Enoyl-[acyl-carrier-protein] reductase (NADPH) (n-C18:1), EC 1.3.1.10
   H+ + Nicotinamide adenine dinucleotide phosphate - reduced + Trans-3-cis-11-vacceoyl-[acyl-carrier protein] → Nicotinamide adenine dinucleotide phosphate + Cis-octadec-11-enoyl-[acyl-carrier protein] (n-C18:1)  (cytosol)
   Genes: WP_017260310.1

39. Acyl-[acyl-carrier-protein] synthetase  (n-C18:0), EC 6.2.1.20
   Acyl carrier protein + ATP + Octadecanoate (n-C18:0) → AMP + Octadecanoyl-ACP (n-C18:0ACP) + Diphosphate  (cytosol)

40. Enoyl-[acyl-carrier-protein] reductase (NADPH) (n-C16:0), EC 1.3.1.10
   H+ + Nicotinamide adenine dinucleotide phosphate - reduced + Trans-Hexadec-2-enoyl-[acyl-carrier protein] → Nicotinamide adenine dinucleotide phosphate + Palmitoyl-ACP (n-C16:0ACP)  (cytosol)
   Genes: WP_017260310.1

41. Enoyl-[acyl-carrier-protein] reductase (NADPH) (n-C14:0), EC 2.3.1.86
   H+ + Nicotinamide adenine dinucleotide phosphate - reduced + Trans-Tetradec-2-enoyl-[acyl-carrier protein] → Myristoyl-ACP (n-C14:0ACP) + Nicotinamide adenine dinucleotide phosphate  (cytosol)
   Genes: WP_017260310.1

42. Enoyl-[acyl-carrier-protein] reductase (NADPH) (n-C12:0), EC 2.3.1.86
   H+ + Nicotinamide adenine dinucleotide phosphate - reduced + Trans-Dodec-2-enoyl-[acyl-carrier protein] → Dodecanoyl-ACP (n-C12:0ACP) + Nicotinamide adenine dinucleotide phosphate  (cytosol)
   Genes: WP_017260310.1

43. Enoyl-[acyl-carrier-protein] reductase (NADPH) (n-C10:0), EC 2.3.1.86
   H+ + Nicotinamide adenine dinucleotide phosphate - reduced + Trans-Dec-2-enoyl-[acyl-carrier protein] → Decanoyl-ACP (n-C10:0ACP) + Nicotinamide adenine dinucleotide phosphate  (cytosol)
   Genes: WP_017260310.1

44. Trans-2-decenoyl-ACP isomerase
   Trans-Dec-2-enoyl-[acyl-carrier protein] ⇌ Cis-dec-3-enoyl-[acyl-carrier protein] (n-C10:1)  (cytosol)

45. 3-oxoacyl-[acyl-carrier-protein] synthase (n-C12:1), EC 2.3.1.41
   Cis-dec-3-enoyl-[acyl-carrier protein] (n-C10:1) + H+ + Malonyl-[acyl-carrier protein] → 3-oxo-cis-dodec-5-enoyl-[acyl-carrier protein] + Acyl carrier protein + CO2  (cytosol)
   Genes: WP_017256836.1 or WP_017258002.1 or WP_017260309.1

46. 3-oxoacyl-[acyl-carrier-protein] reductase (n-C12:1), EC 1.1.1.100
   3-oxo-cis-dodec-5-enoyl-[acyl-carrier protein] + H+ + Nicotinamide adenine dinucleotide phosphate - reduced → (R)-3-hydroxy-cis-dodec-5-enoyl-[acyl-carrier protein] + Nicotinamide adenine dinucleotide phosphate  (cytosol)
   Genes: WP_017257744.1 or WP_017259990.1 or WP_017259993.1 or WP_017260306.1

47. 3-hydroxyacyl-[acyl-carrier-protein] dehydratase (n-C12:1), EC 4.2.1.61
   (R)-3-hydroxy-cis-dodec-5-enoyl-[acyl-carrier protein] → H2O + Trans-3-cis-5-dodecenoyl-[acyl-carrier protein]  (cytosol)

48. Enoyl-[acyl-carrier-protein] reductase (NADH) (n-C12:1), EC 1.3.1.9
   H+ + Nicotinamide adenine dinucleotide - reduced + Trans-3-cis-5-dodecenoyl-[acyl-carrier protein] → Cis-dodec-5-enoyl-[acyl-carrier protein] (n-C12:1) + Nicotinamide adenine dinucleotide  (cytosol)
   Genes: WP_017257251.1 or WP_017260310.1

49. 3-oxoacyl-[acyl-carrier-protein] synthase (n-C14:1), EC 2.3.1.41
   Cis-dodec-5-enoyl-[acyl-carrier protein] (n-C12:1) + H+ + Malonyl-[acyl-carrier protein] → 3-oxo-cis-myristol-7-eoyl-[acyl-carrier protein] + Acyl carrier protein + CO2  (cytosol)
   Genes: WP_017256836.1 or WP_017258002.1 or WP_017260309.1

50. 3-oxoacyl-[acyl-carrier-protein] reductase (n-C14:1), EC 1.1.1.100
   3-oxo-cis-myristol-7-eoyl-[acyl-carrier protein] + H+ + Nicotinamide adenine dinucleotide phosphate - reduced → (R)-3-hydroxy-cis-myristol-7-eoyl-[acyl-carrier protein] + Nicotinamide adenine dinucleotide phosphate  (cytosol)
   Genes: WP_017257744.1 or WP_017259990.1 or WP_017259993.1 or WP_017260306.1

51. 3-hydroxyacyl-[acyl-carrier-protein] dehydratase (n-C14:1), EC 4.2.1.61
   (R)-3-hydroxy-cis-myristol-7-eoyl-[acyl-carrier protein] → H2O + Trans-3-cis-7-myristoleoyl-[acyl-carrier protein]  (cytosol)

52. Enoyl-[acyl-carrier-protein] reductase (NADH) (n-C14:1), EC 1.3.1.9
   H+ + Nicotinamide adenine dinucleotide - reduced + Trans-3-cis-7-myristoleoyl-[acyl-carrier protein] → Nicotinamide adenine dinucleotide + Cis-tetradec-7-enoyl-[acyl-carrier protein] (n-C14:1)  (cytosol)
   Genes: WP_017257251.1 or WP_017260310.1

53. 3-oxoacyl-[acyl-carrier-protein] synthase (n-C16:1), EC 2.3.1.41
   H+ + Malonyl-[acyl-carrier protein] + Cis-tetradec-7-enoyl-[acyl-carrier protein] (n-C14:1) → 3-oxo-cis-palm-9-eoyl-[acyl-carrier protein] + Acyl carrier protein + CO2  (cytosol)
   Genes: WP_017256836.1 or WP_017258002.1 or WP_017260309.1

54. 3-oxoacyl-[acyl-carrier-protein] reductase (n-C16:1), EC 1.1.1.100
   3-oxo-cis-palm-9-eoyl-[acyl-carrier protein] + H+ + Nicotinamide adenine dinucleotide phosphate - reduced → (R)-3-hydroxy-cis-palm-9-eoyl-[acyl-carrier protein] + Nicotinamide adenine dinucleotide phosphate  (cytosol)
   Genes: WP_017257744.1 or WP_017259990.1 or WP_017259993.1 or WP_017260306.1

55. 3-hydroxyacyl-[acyl-carrier-protein] dehydratase (n-C16:1), EC 4.2.1.61
   (R)-3-hydroxy-cis-palm-9-eoyl-[acyl-carrier protein] → H2O + Trans-3-cis-9-palmitoleoyl-[acyl-carrier protein]  (cytosol)

56. Enoyl-[acyl-carrier-protein] reductase (NADH) (n-C16:1), EC 1.3.1.9
   H+ + Nicotinamide adenine dinucleotide - reduced + Trans-3-cis-9-palmitoleoyl-[acyl-carrier protein] → Cis-hexadec-9-enoyl-[acyl-carrier protein] (n-C16:1) + Nicotinamide adenine dinucleotide  (cytosol)
   Genes: WP_017257251.1 or WP_017260310.1

57. Enoyl-[acyl-carrier-protein] reductase (NADPH) (n-C16:1), EC 1.3.1.10
   H+ + Nicotinamide adenine dinucleotide phosphate - reduced + Trans-3-cis-9-palmitoleoyl-[acyl-carrier protein] → Cis-hexadec-9-enoyl-[acyl-carrier protein] (n-C16:1) + Nicotinamide adenine dinucleotide phosphate  (cytosol)
   Genes: WP_017260310.1

58. Enoyl-[acyl-carrier-protein] reductase (NADPH) (n-C14:1), EC 1.3.1.10
   H+ + Nicotinamide adenine dinucleotide phosphate - reduced + Trans-3-cis-7-myristoleoyl-[acyl-carrier protein] → Nicotinamide adenine dinucleotide phosphate + Cis-tetradec-7-enoyl-[acyl-carrier protein] (n-C14:1)  (cytosol)
   Genes: WP_017260310.1

59. Enoyl-[acyl-carrier-protein] reductase (NADPH) (n-C12:1), EC 1.3.1.10
   H+ + Nicotinamide adenine dinucleotide phosphate - reduced + Trans-3-cis-5-dodecenoyl-[acyl-carrier protein] → Cis-dodec-5-enoyl-[acyl-carrier protein] (n-C12:1) + Nicotinamide adenine dinucleotide phosphate  (cytosol)
   Genes: WP_017260310.1

60. Enoyl-[acyl-carrier-protein] reductase (NADPH) (n-C8:0), EC 2.3.1.86
   H+ + Nicotinamide adenine dinucleotide phosphate - reduced + Trans-Oct-2-enoyl-[acyl-carrier protein] → Nicotinamide adenine dinucleotide phosphate + Octanoyl-ACP (n-C8:0ACP)  (cytosol)
   Genes: WP_017260310.1

61. Enoyl-[acyl-carrier-protein] reductase (NADPH) (n-C6:0), EC 2.3.1.86
   H+ + Nicotinamide adenine dinucleotide phosphate - reduced + Trans-Hex-2-enoyl-[acyl-carrier protein] → Hexanoyl-ACP (n-C6:0ACP) + Nicotinamide adenine dinucleotide phosphate  (cytosol)
   Genes: WP_017260310.1

62. Enoyl-[acyl-carrier-protein] reductase (NADPH) (n-C4:0), EC 2.3.1.86
   But-2-enoyl-[acyl-carrier protein] + H+ + Nicotinamide adenine dinucleotide phosphate - reduced → Butyryl-ACP (n-C4:0ACP) + Nicotinamide adenine dinucleotide phosphate  (cytosol)
   Genes: WP_017260310.1

63. D-alanine-D-alanine ligase (reversible), EC 6.3.2.4
   2 D-Alanine + ATP ⇌ ADP + D-Alanyl-D-alanine + H+ + Phosphate  (cytosol)
   Genes: WP_017258639.1

64. UDP-N-acetylmuramoyl-L-alanyl-D-glutamyl-meso-2,6-diaminopimeloyl-D-alanyl-D-alanine synthetase, EC 6.3.2.10
   D-Alanyl-D-alanine + ATP + UDP-N-acetylmuramoyl-L-alanyl-D-gamma-glutamyl-meso-2,6-diaminopimelate → ADP + H+ + Phosphate + UDP-N-acetylmuramoyl-L-alanyl-D-glutamyl-meso-2,6-diaminopimeloyl-D-alanyl-D-alanine  (cytosol)
   Genes: WP_017257468.1

65. Phospho-N-acetylmuramoyl-pentapeptide-transferase (meso-2,6-diaminopimelate), EC 2.7.8.13
   Undecaprenyl phosphate + UDP-N-acetylmuramoyl-L-alanyl-D-glutamyl-meso-2,6-diaminopimeloyl-D-alanyl-D-alanine → Undecaprenyl-diphospho-N-acetylmuramoyl-L-alanyl-D-glutamyl-meso-2,6-diaminopimeloyl-D-alanyl-D-alanine + UMP  (cytosol)
   Genes: WP_017259664.1

66. UDP-N-acetylglucosamine-N-acetylmuramyl-(pentapeptide)pyrophosphoryl-undecaprenol N-acetylglucosamine transferase, EC 2.4.1.227
   UDP-N-acetyl-D-glucosamine + Undecaprenyl-diphospho-N-acetylmuramoyl-L-alanyl-D-glutamyl-meso-2,6-diaminopimeloyl-D-alanyl-D-alanine → H+ + Undecaprenyl-diphospho-N-acetylmuramoyl-(N-acetylglucosamine)-L-ala-D-glu-meso-2,6-diaminopimeloyl-D-ala-D-ala + UDP  (cytosol)
   Genes: WP_017259661.1

67. Fatty-acid-CoA ligase (dodecanoate transport via vectoral Co-A coupling)
   ATP [cytosol] + Coenzyme A [cytosol] + Dodecanoate (n-C12:0) [periplasm] + H+ [periplasm] → AMP [cytosol] + Dodecanoyl-CoA (n-C12:0CoA) [cytosol] + H+ [cytosol] + Diphosphate [cytosol]
   Genes: WP_017259263.1

68. Fatty-acid-CoA ligase (tetradecanoate transport via vectoral Co-A coupling)
   ATP [cytosol] + Coenzyme A [cytosol] + H+ [periplasm] + Tetradecanoate (n-C14:0) [periplasm] → AMP [cytosol] + H+ [cytosol] + Diphosphate [cytosol] + Tetradecanoyl-CoA (n-C14:0CoA) [cytosol]
   Genes: WP_017259263.1

69. Fatty-acid-CoA thioesterase (tetradecanoate), EC 3.1.2.2
   H2O + Tetradecanoyl-CoA (n-C14:0CoA) → Coenzyme A + H+ + Tetradecanoate (n-C14:0)  (cytosol)
   Genes: WP_017258988.1

70. Fatty-acid-CoA ligase (tetradecenoate transport via vectoral Co-A coupling)
   ATP [cytosol] + Coenzyme A [cytosol] + H+ [periplasm] + Tetradecenoate (n-C14:1) [periplasm] → AMP [cytosol] + H+ [cytosol] + Diphosphate [cytosol] + Tetradecenoyl-CoA (n-C14:1CoA) [cytosol]
   Genes: WP_017259263.1

71. Fatty-acid-CoA ligase (hexadecanoate transport via vectoral Co-A coupling)
   ATP [cytosol] + Coenzyme A [cytosol] + H+ [periplasm] + Hexadecanoate (n-C16:0) [periplasm] → AMP [cytosol] + H+ [cytosol] + Palmitoyl-CoA (n-C16:0CoA) [cytosol] + Diphosphate [cytosol]
   Genes: WP_017259263.1

72. Fatty-acid-CoA thioesterase (hexadecanoate), EC 3.1.2.22
   H2O + Palmitoyl-CoA (n-C16:0CoA) → Coenzyme A + H+ + Hexadecanoate (n-C16:0)  (cytosol)
   Genes: WP_017258988.1

73. Fatty-acid-CoA ligase (hexadecenoate transport via vectoral Co-A coupling)
   ATP [cytosol] + Coenzyme A [cytosol] + H+ [periplasm] + Hexadecenoate (n-C16:1) [periplasm] → AMP [cytosol] + H+ [cytosol] + Hexadecenoyl-CoA (n-C16:1CoA) [cytosol] + Diphosphate [cytosol]
   Genes: WP_017259263.1

74. Fatty-acid-CoA thioesterase (hexadecenoate)
   H2O + Hexadecenoyl-CoA (n-C16:1CoA) → Coenzyme A + H+ + Hexadecenoate (n-C16:1)  (cytosol)
   Genes: WP_017258988.1

75. Fatty-acid-CoA ligase (octadecanoate transport via vectoral Co-A coupling)
   ATP [cytosol] + Coenzyme A [cytosol] + H+ [periplasm] + Octadecanoate (n-C18:0) [periplasm] → AMP [cytosol] + H+ [cytosol] + Diphosphate [cytosol] + Stearoyl-CoA (n-C18:0CoA) [cytosol]
   Genes: WP_017259263.1

76. Fatty-acid-CoA ligase (octadecenoate transport via vectoral Co-A coupling)
   ATP [cytosol] + Coenzyme A [cytosol] + H+ [periplasm] + Octadecenoate (n-C18:1) [periplasm] → AMP [cytosol] + H+ [cytosol] + Octadecenoyl-CoA (n-C18:1CoA) [cytosol] + Diphosphate [cytosol]
   Genes: WP_017259263.1

77. Fatty-acid-CoA ligase (hexanoate transport via vectoral Co-A coupling)
   ATP [cytosol] + Coenzyme A [cytosol] + H+ [periplasm] + Hexanoate (n-C6:0) [periplasm] → AMP [cytosol] + H+ [cytosol] + Hexanoyl-CoA (n-C6:0CoA) [cytosol] + Diphosphate [cytosol]
   Genes: WP_017259263.1

78. Glucosamine-1-phosphate N-acetyltransferase, EC 2.3.1.157
   Acetyl-CoA + D-Glucosamine 1-phosphate → N-Acetyl-D-glucosamine 1-phosphate + Coenzyme A + H+  (cytosol)
   Genes: WP_017258026.1 or WP_017259258.1

79. UDP-N-acetylglucosamine diphosphorylase, EC 2.7.7.23
   N-Acetyl-D-glucosamine 1-phosphate + H+ + UTP → Diphosphate + UDP-N-acetyl-D-glucosamine  (cytosol)
   Genes: WP_017258026.1 or WP_017259258.1

80. UDP-N-acetylglucosamine 1-carboxyvinyltransferase, EC 2.5.1.7
   Phosphoenolpyruvate + UDP-N-acetyl-D-glucosamine → Phosphate + UDP-N-acetyl-3-O-(1-carboxyvinyl)-D-glucosamine  (cytosol)
   Genes: WP_017258223.1

81. UDP-N-acetylenolpyruvoylglucosamine reductase, EC 1.3.1.98
   H+ + Nicotinamide adenine dinucleotide phosphate - reduced + UDP-N-acetyl-3-O-(1-carboxyvinyl)-D-glucosamine → Nicotinamide adenine dinucleotide phosphate + UDP-N-acetylmuramate  (cytosol)
   Genes: WP_017259697.1

82. UDP-N-acetylmuramoyl-L-alanine synthetase, EC 6.3.2.8
   L-Alanine + ATP + UDP-N-acetylmuramate → ADP + H+ + Phosphate + UDP-N-acetylmuramoyl-L-alanine  (cytosol)
   Genes: WP_026063372.1

83. UDP-N-acetylmuramoyl-L-alanyl-D-glutamate synthetase, EC 6.3.2.9
   ATP + D-Glutamate + UDP-N-acetylmuramoyl-L-alanine → ADP + H+ + Phosphate + UDP-N-acetylmuramoyl-L-alanyl-D-glutamate  (cytosol)
   Genes: WP_017259663.1

84. UDP-N-acetylmuramoyl-L-alanyl-D-glutamyl-meso-2,6-diaminopimelate synthetase, EC 6.3.2.13
   Meso-2,6-Diaminoheptanedioate + ATP + UDP-N-acetylmuramoyl-L-alanyl-D-glutamate → ADP + H+ + Phosphate + UDP-N-acetylmuramoyl-L-alanyl-D-gamma-glutamyl-meso-2,6-diaminopimelate  (cytosol)
   Genes: WP_026063373.1

85. Alpha-D-glucose cytidylyltransferase, EC 2.7.7.33
   CTP + D-Glucose 1-phosphate + H+ ⇌ Diphosphate + CDP-glucose  (cytosol)

86. CDP glucose 4 6 dehydratase, EC 4.2.1.45
   CDP-glucose → H2O + CDP-4-dehydro-6-deoxy-D-glucose  (cytosol)

87. CDP 4 dehydro 6 deoxyglucose reductase
   H+ + Nicotinamide adenine dinucleotide - reduced + CDP-4-dehydro-6-deoxy-D-glucose → H2O + Nicotinamide adenine dinucleotide + CDP-4-dehydro-3-6-dideoxy-D-glucose  (cytosol)

88. CDP abequose synthase
   H+ + Nicotinamide adenine dinucleotide - reduced + CDP-4-dehydro-3-6-dideoxy-D-glucose → Nicotinamide adenine dinucleotide + CDP-abequose  (cytosol)

89. Abequosyl transferase
   CDP-abequose + Undecaprenyl diphosphate galactose-rhamnose-mannose → CDP + H+ + Undecaprenyl diphosphate galactose-rhamnose-mannose-abequose  (cytosol)

90. O-antigen Acetyl-Transferase
   Acetyl-CoA + Undecaprenyl diphosphate galactose-rhamnose-mannose-abequose → Coenzyme A + Undecaprenyl diphosphate galactose-rhamnose-mannose-abequose-acetyl  (cytosol)

91. Glucose-1-phosphate thymidylyltransferase, EC 2.7.7.24
   DTTP + D-Glucose 1-phosphate + H+ → DTDPglucose + Diphosphate  (cytosol)
   Genes: WP_017258028.1 or WP_017260201.1

92. DTDPglucose 4,6-dehydratase, EC 4.2.1.46
   DTDPglucose → DTDP-4-dehydro-6-deoxy-D-glucose + H2O  (cytosol)
   Genes: WP_017256850.1 or WP_017257233.1 or WP_017260204.1 or WP_026063458.1

93. DTDP-4-dehydrorhamnose 3,5-epimerase, EC 5.1.3.13
   DTDP-4-dehydro-6-deoxy-D-glucose → DTDP-4-dehydro-6-deoxy-L-mannose  (cytosol)
   Genes: WP_017257359.1

94. DTDP-4-dehydrorhamnose reductase, EC 1.1.1.133
   DTDP-4-dehydro-6-deoxy-L-mannose + H+ + Nicotinamide adenine dinucleotide phosphate - reduced → DTDP-L-rhamnose + Nicotinamide adenine dinucleotide phosphate  (cytosol)
   Genes: WP_017259593.1

95. Rhamnosyl transferase
   DTDP-L-rhamnose + Undecaprenyl diphosphate galactose → DTDP + H+ + Undecaprenyl diphosphate galactose-rhamnose  (cytosol)

96. Mannosyl transferase
   GDP-D-mannose + Undecaprenyl diphosphate galactose-rhamnose → GDP + H+ + Undecaprenyl diphosphate galactose-rhamnose-mannose  (cytosol)

97. Glutamine-fructose-6-phosphate transaminase, EC 2.6.1.16
   D-Fructose 6-phosphate + L-Glutamine → D-Glucosamine 6-phosphate + L-Glutamate  (cytosol)
   Genes: WP_017260292.1

98. Glutamate racemase, EC 5.1.1.3
   D-Glutamate ⇌ L-Glutamate  (cytosol)
   Genes: WP_017258370.1

99. Mannose-1-phosphate guanylyltransferase (GDP), EC 2.7.7.22
   GDP + H+ + D-Mannose 1-phosphate → GDP-D-mannose + Phosphate  (cytosol)
   Genes: WP_017258531.1

100. Myo-inositol 1-phosphatase, EC 3.1.3.25
   H2O + 1D-myo-Inositol 1-phosphate → Myo-Inositol + Phosphate  (cytosol)
   Genes: WP_017258066.1

101. Undecaprenyl-diphosphatase
   H2O + Undecaprenyl diphosphate → H+ + Phosphate + Undecaprenyl phosphate  (cytosol)
   Genes: WP_017259622.1

102. Undecaprenol-phosphate galactosephosphotransferase
   2 H+ + Undecaprenyl phosphate + UDPgalactose → UMP + Undecaprenyl diphosphate galactose  (cytosol)

103. Undecaprenyl-diphosphatase (periplasm)
   H2O + Undecaprenyl diphosphate → H+ + Phosphate + Undecaprenyl phosphate  (extracellular space)
   Genes: WP_017259622.1

104. UDPglucose 6-dehydrogenase, EC 1.1.1.22
   H2O + 2 Nicotinamide adenine dinucleotide + UDPglucose → 3 H+ + 2 Nicotinamide adenine dinucleotide - reduced + UDP-D-glucuronate  (cytosol)
   Genes: WP_017256847.1

Subsystem: Cell Envelope Biosynthesis